Glycolysis / Gluconeogenesis - Nakaseomyces glabratus
KEGG pathway cgr00010
Organism: Nakaseomyces glabratus (Eukaryotes > Fungi > Ascomycetes > Saccharomycetes)
Derived from the reference map by orthology, which does not show that the pathway is active here.
Class: Metabolism > Carbohydrate metabolism

Glycolysis is the process of converting glucose into pyruvate and generating small amounts of ATP (energy) and NADH (reducing power). It is a central pathway that produces important precursor metabolites: six-carbon compounds of glucose-6P and fructose-6P and three-carbon compounds of glycerone-P, glyceraldehyde-3P, glycerate-3P, phosphoenolpyruvate, and pyruvate. Acetyl-CoA, another important precursor metabolite, is produced by oxidative decarboxylation of pyruvate. When the enzyme genes of this pathway are examined in completely sequenced genomes, the reaction steps of three-carbon compounds from glycerone-P to pyruvate form a conserved core module, which is found in almost all organisms and which sometimes contains operon structures in bacterial genomes. Gluconeogenesis is a synthesis pathway of glucose from noncarbohydrate precursors. It is essentially a reversal of glycolysis with minor variations of alternative paths.

Glycolysis (Embden-Meyerhof pathway), glucose => pyruvate (module M00001, complete in this genome):
1) alpha-D-Glucose => alpha-D-Glucose 6-phosphate. ATP + alpha-D-Glucose <=> ADP + alpha-D-Glucose 6-phosphate (R01786, EC 2.7.1.1). Catalysed by hexokinase: GVI51_A04631 (2886356), GVI51_B00583 (2886595), GLK1 (2887872), HXK2 (2888498), GVI51_M00583 (2891598).
2) alpha-D-Glucose 6-phosphate <=> D-Fructose 6-phosphate (R13199, EC 5.3.1.9). Catalysed by glucose-6-phosphate isomerase: PGI1 (2888511).
3) D-Fructose 6-phosphate => D-Fructose 1,6-bisphosphate. ATP + D-Fructose 6-phosphate <=> ADP + D-Fructose 1,6-bisphosphate (R00756, EC 2.7.1.11). Catalysed by 6-phosphofructokinase 1: PFK1 (2887882), GVI51_I05467 (2889342), PFK2 (2891046).
4) D-Fructose 1,6-bisphosphate <=> Glycerone phosphate + D-Glyceraldehyde 3-phosphate (R01068, EC 4.1.2.13). Catalysed by fructose-bisphosphate aldolase, class II: FBA1 (2890854).
5) Glycerone phosphate <=> D-Glyceraldehyde 3-phosphate. D-Glyceraldehyde 3-phosphate <=> Glycerone phosphate (R01015, EC 5.3.1.1). Catalysed by triosephosphate isomerase (TIM): TPI1 (2888881).
6) D-Glyceraldehyde 3-phosphate <=> 3-Phospho-D-glyceroyl phosphate. D-Glyceraldehyde 3-phosphate + Orthophosphate + NAD+ <=> 3-Phospho-D-glyceroyl phosphate + NADH + H+ (R01061, EC 1.2.1.12). Catalysed by glyceraldehyde 3-phosphate dehydrogenase (phosphorylating): TDH3 (2888036), GVI51_J00341 (2889895).
7) 3-Phospho-D-glyceroyl phosphate <=> 3-Phospho-D-glycerate. ATP + 3-Phospho-D-glycerate <=> ADP + 3-Phospho-D-glyceroyl phosphate (R01512, EC 2.7.2.3). Catalysed by phosphoglycerate kinase: PGK1 (2891002).
8) 3-Phospho-D-glycerate <=> 2-Phospho-D-glycerate. 2-Phospho-D-glycerate <=> 3-Phospho-D-glycerate (R01518, EC 5.4.2.11). Catalysed by 2,3-bisphosphoglycerate-dependent phosphoglycerate mutase: GPM1 (2887384), GVI51_K01551 (2890025).
9) 2-Phospho-D-glycerate <=> Phosphoenolpyruvate. 2-Phospho-D-glycerate <=> Phosphoenolpyruvate + H2O (R00658, EC 4.2.1.11). Catalysed by enolase 1/2/3: GVI51_F07821 (2887972), ENO1 (2889384).
10) Phosphoenolpyruvate => Pyruvate. ATP + Pyruvate <=> ADP + Phosphoenolpyruvate (R00200, EC 2.7.1.40). Catalysed by pyruvate kinase: GVI51_E05335 (2887537), PYK1 (2891415).

Gluconeogenesis, oxaloacetate => fructose-6P (module M00003, complete in this genome):
1) Oxaloacetate => Phosphoenolpyruvate. ATP + Oxaloacetate <=> ADP + Phosphoenolpyruvate + CO2 (R00341, EC 4.1.1.49). Catalysed by phosphoenolpyruvate carboxykinase (ATP): GVI51_H06501 (2888554).
2) Phosphoenolpyruvate <=> 2-Phospho-D-glycerate. Reaction R00658 (GVI51_F07821, ENO1), as in step 9 of module M00001.
3) 2-Phospho-D-glycerate <=> 3-Phospho-D-glycerate. Reaction R01518 (GPM1, GVI51_K01551), as in step 8 of module M00001.
4) 3-Phospho-D-glycerate <=> 3-Phospho-D-glyceroyl phosphate. Reaction R01512 (PGK1), as in step 7 of module M00001.
5) 3-Phospho-D-glyceroyl phosphate <=> D-Glyceraldehyde 3-phosphate. Reaction R01061 (TDH3, GVI51_J00341), as in step 6 of module M00001.
6) D-Glyceraldehyde 3-phosphate <=> Glycerone phosphate. Reaction R01015 (TPI1), as in step 5 of module M00001.
7) Glycerone phosphate + D-Glyceraldehyde 3-phosphate <=> D-Fructose 1,6-bisphosphate. Reaction R01068 (FBA1), as in step 4 of module M00001.
8) D-Fructose 1,6-bisphosphate => D-Fructose 6-phosphate. D-Fructose 1,6-bisphosphate + H2O <=> D-Fructose 6-phosphate + Orthophosphate (R00762, EC 3.1.3.11). Catalysed by fructose-1,6-bisphosphatase I: GVI51_H04785 (2888566), GVI51_I03751 (2889097).

Pyruvate oxidation, pyruvate => acetyl-CoA (module M00307, complete in this genome):
1) Pyruvate + Thiamin diphosphate => 2-(alpha-Hydroxyethyl)thiamine diphosphate. Pyruvate + Thiamin diphosphate <=> 2-(alpha-Hydroxyethyl)thiamine diphosphate + CO2 (R00014, EC 1.2.4.1, 4.1.1.1). Catalysed by pyruvate dehydrogenase E1 component subunit alpha: GVI51_L12023 (2890683); pyruvate dehydrogenase E1 component subunit beta: GVI51_K06677 (2890408); pyruvate decarboxylase: GVI51_G02805 (2888349), THI3 (2890819), PDC (2891742).
2) 2-(alpha-Hydroxyethyl)thiamine diphosphate + Enzyme N6-(lipoyl)lysine <=> [Dihydrolipoyllysine-residue acetyltransferase] S-acetyldihydrolipoyllysine + Thiamin diphosphate (R03270, EC 1.2.4.1). Catalysed by pyruvate dehydrogenase E1 component subunit alpha: GVI51_L12023; pyruvate dehydrogenase E1 component subunit beta: GVI51_K06677.
3) [Dihydrolipoyllysine-residue acetyltransferase] S-acetyldihydrolipoyllysine <=> Acetyl-CoA + Enzyme N6-(dihydrolipoyl)lysine. Acetyl-CoA + Enzyme N6-(dihydrolipoyl)lysine <=> CoA + [Dihydrolipoyllysine-residue acetyltransferase] S-acetyldihydrolipoyllysine (R02569, EC 2.3.1.12). Catalysed by pyruvate dehydrogenase E2 component (dihydrolipoyllysine-residue acetyltransferase): GVI51_J10021 (2889413).
Alternative to steps 1-3: Pyruvate => Acetyl-CoA. Pyruvate + CoA + NAD+ <=> Acetyl-CoA + CO2 + NADH + H+ (R00209, EC 1.2.1.104). Catalysed by pyruvate dehydrogenase E1 component subunit alpha: GVI51_L12023; pyruvate dehydrogenase E1 component subunit beta: GVI51_K06677; dihydrolipoyl dehydrogenase: IRC15 (2887935); pyruvate dehydrogenase E2 component (dihydrolipoyllysine-residue acetyltransferase): GVI51_J10021.
4) Enzyme N6-(dihydrolipoyl)lysine <=> Enzyme N6-(lipoyl)lysine. Enzyme N6-(dihydrolipoyl)lysine + NAD+ <=> Enzyme N6-(lipoyl)lysine + NADH + H+ (R07618, EC 1.8.1.4). Catalysed by dihydrolipoyl dehydrogenase: IRC15.

Further reactions:
beta-D-Glucose => beta-D-Glucose 6-phosphate. ATP + beta-D-Glucose <=> ADP + beta-D-Glucose 6-phosphate (R01600, EC 2.7.1.1). Catalysed by hexokinase: GVI51_A04631, GVI51_B00583, GLK1, HXK2, GVI51_M00583.
alpha-D-Glucose 6-phosphate <=> beta-D-Glucose 6-phosphate (R02739, EC 5.1.3.15, 5.3.1.9). Catalysed by glucose-6-phosphate 1-epimerase: GVI51_K03113 (2890168); glucose-6-phosphate isomerase: PGI1.
alpha-D-Glucose 6-phosphate <=> beta-D-Fructose 6-phosphate (R02740, EC 5.3.1.9). Catalysed by glucose-6-phosphate isomerase: PGI1.
Acetate => Acetyl-CoA. ATP + Acetate + CoA <=> AMP + Diphosphate + Acetyl-CoA (R00235, EC 6.2.1.1). Catalysed by acetyl-CoA synthetase: GVI51_B02607 (2886546), GVI51_L00429 (2891117).
2-(alpha-Hydroxyethyl)thiamine diphosphate => Acetaldehyde. Acetaldehyde + Thiamin diphosphate <=> 2-(alpha-Hydroxyethyl)thiamine diphosphate (R00755, EC 4.1.1.1). Catalysed by pyruvate decarboxylase: GVI51_G02805, THI3, PDC.
Acetaldehyde <=> Acetate. Acetaldehyde + NAD+ + H2O <=> Acetate + NADH + H+ (R00710, EC 1.2.1.3). Catalysed by aldehyde dehydrogenase (NAD+): ALD4 (2887157), GVI51_F07337 (2887829), GVI51_H04983 (2888474), ALD5 (2889731), HFD1 (2890178).
Ethanol <=> Acetaldehyde. Ethanol + NADP+ <=> Acetaldehyde + NADPH + H+ (R00746, EC 1.1.1.2). Catalysed by alcohol dehydrogenase (NADP+): ADH6 (2888763), GVI51_M14025 (2891617).
Ethanol <=> Acetaldehyde. Ethanol + NAD+ <=> Acetaldehyde + NADH + H+ (R00754, EC 1.1.1.1). Catalysed by S-(hydroxymethyl)glutathione dehydrogenase / alcohol dehydrogenase: GVI51_L00891 (2890912); alcohol dehydrogenase, propanol-preferring: ADH1 (2889230), GVI51_J01353 (2889843).
D-Glucose 1-phosphate <=> alpha-D-Glucose 6-phosphate (R00959, EC 5.4.2.2). Catalysed by phosphoglucomutase: GVI51_K03245 (2890174), PGM1 (2890378), GVI51_M02849 (2891484).

Compounds on the reference map, across all species:
Pyruvate; Acetyl-CoA; D-Glucose; Acetate; Oxaloacetate; Thiamin diphosphate; Phosphoenolpyruvate; Acetaldehyde; D-Fructose 6-phosphate; D-Glucose 1-phosphate; Glycerone phosphate; D-Glyceraldehyde 3-phosphate; (S)-Lactate; 3-Phospho-D-glycerate; beta-D-Glucose; 3-Phospho-D-glyceroyl phosphate; alpha-D-Glucose; D-Fructose 1,6-bisphosphate; Ethanol; 2-Phospho-D-glycerate; alpha-D-Glucose 6-phosphate; 2,3-Bisphospho-D-glycerate; beta-D-Glucose 6-phosphate; Salicin; 2-(alpha-Hydroxyethyl)thiamine diphosphate; Arbutin; Arbutin 6-phosphate; Salicin 6-phosphate; Enzyme N6-(lipoyl)lysine; Enzyme N6-(dihydrolipoyl)lysine; [Dihydrolipoyllysine-residue acetyltransferase] S-acetyldihydrolipoyllysine

Modules complete in this genome:
Glycolysis, core module involving three-carbon compounds (M00002)
Gluconeogenesis, oxaloacetate => fructose-6P (M00003)
Glycolysis (Embden-Meyerhof pathway), glucose => pyruvate (M00001)
Pyruvate oxidation, pyruvate => acetyl-CoA (M00307)

Related pathways:
Citrate cycle (TCA cycle); Pentose phosphate pathway; Starch and sucrose metabolism; Pyruvate metabolism; Propanoate metabolism; Carbon fixation by Calvin cycle
